Lipid A biosynthesis in Gracilibacillus salitolerans SCU50

Genome GCF_009650095.1 (Bacilli); 1 of 9 orthologous groups present.

- LpxB, Lipid A disaccharide synthetase (COG0763; EC 2.4.1.182): GI584_RS14730 (WP_153791684.1, 466 aa), GI584_RS14735 (WP_153791685.1, 494 aa), GI584_RS16730 (WP_153791927.1, 471 aa)
  a lipid X + a UDP-2-N,3-O-bis[(3R)-3-hydroxyacyl]-alpha-D-glucosamine = a lipid A disaccharide + UDP + H(+)
Not found in this genome: LpxA (COG1043), LpxC (COG0774), LpxD (COG1044), LpxK (COG1663), KdsA (COG2877), KdsB (COG1212), KdtA (COG1519), LpxP (COG1560)
